Gut microbiome atlas model msp_1679: Ascorbate and aldarate metabolism
Organism: unclassified Niameybacter (metagenomic species pangenome msp_1679)
4 reactions.
The model file names no subsystems; reactions are grouped by the subsystem or pathway that their identifiers have in BiGG, VMH, KEGG or MetaCyc, so a group may be only a fragment of its pathway.

1. 5-Dehydro-4-deoxy-D-glucarate tartronate-semialdehyde-lyase (rxn01990), EC 4.1.2.20
   5-Dehydro-4-deoxy-D-glucarate <-> Pyruvate + Tartronate semialdehyde  (cytosol)

2. rxn02346, EC 4.1.2.20
   Pyruvate + Tartronate semialdehyde <-> 2-Dehydro-3-deoxy-D-glucarate  (cytosol)

3. D-Glucuronolactone:NAD+ oxidoreductase (rxn02122), EC 1.2.1.3
   2 H2O + NAD + Glucurone -> NADH + 3 H+ + D-Glucarate  (cytosol)

4. rxn07489, EC 3.1.3.-
   H2O + L-Galactose 1-phosphate -> Phosphate + H+ + L-Galactose  (cytosol)